Vibrio_splendidus_S51_bc46_testmultiplegenomes (TheMEMOLab/SalmonMicrobialGenomeAtlas_SMGA): Ubiquinone and other terpenoid-quinone biosynthesis
Organism: Vibrio splendidus
18 reactions and 21 genes.
The model file names no subsystems; reactions are grouped by the subsystem or pathway that their identifiers have in BiGG, VMH, KEGG or MetaCyc, so a group may be only a fragment of its pathway.

1. L tyrosine 2 oxoglutarate aminotransferase, EC 2.6.1.1, 2.6.1.5, 2.6.1.57
   2-Oxoglutarate + L-Tyrosine <-> L-Glutamate + 3-(4-Hydroxyphenyl)pyruvate  (cytosol)
   Genes: (Vibrio_splendidus_S51_bc46__testmultiplegenomes.RAST.CDS.1234 or Vibrio_splendidus_S51_bc46__testmultiplegenomes.RAST.CDS.4274 or Vibrio_splendidus_S51_bc46__testmultiplegenomes.RAST.CDS.3392) or (Vibrio_splendidus_S51_bc46__testmultiplegenomes.RAST.CDS.1094 or Vibrio_splendidus_S51_bc46__testmultiplegenomes.RAST.CDS.2007)

2. 4 Hydroxyphenylpyruvate oxygen oxidoreductase hydroxylating decarboxylating, EC 1.13.11.27
   O2 + 3-(4-Hydroxyphenyl)pyruvate -> CO2 + Homogentisate  (cytosol)
   Genes: Vibrio_splendidus_S51_bc46__testmultiplegenomes.RAST.CDS.4232

3. chorismate pyruvate lyase 4 hydroxybenzoate forming, EC 4.1.3.40
   Chorismate -> Pyruvate + 4-Hydroxybenzoate  (cytosol)
   Genes: Vibrio_splendidus_S51_bc46__testmultiplegenomes.RAST.CDS.3041

4. all trans octaprenyl diphosphate 4 hydroxybenzoate 3 octaprenyltransferase, EC 2.5.1.-, 2.5.1.39
   4-Hydroxybenzoate + All-trans-Octaprenyl diphosphate -> H+ + Diphosphate + 3-Octaprenyl-4-hydroxybenzoate  (cytosol)
   Genes: Vibrio_splendidus_S51_bc46__testmultiplegenomes.RAST.CDS.3039 or Vibrio_splendidus_S51_bc46__testmultiplegenomes.RAST.CDS.3040

5. 3 octaprenyl 4 hydroxybenzoate carboxy lyase, EC 4.1.1.-
   H+ + 3-Octaprenyl-4-hydroxybenzoate -> CO2 + 2-Octaprenylphenol  (cytosol)
   Genes: Vibrio_splendidus_S51_bc46__testmultiplegenomes.RAST.CDS.3085

6. R04987, EC 1.14.13.-
   H+ + O2 + NADPH + 2-Octaprenylphenol -> H2O + NADP+ + 2-Octaprenyl-6-hydroxyphenol  (cytosol)
   Genes: Vibrio_splendidus_S51_bc46__testmultiplegenomes.RAST.CDS.2707

7. S adenosyl L methionine 3 all trans octaprenylbenzene 1 2 diol 2 O methyltransferase, EC 2.1.1.222
   S-Adenosyl-L-methionine + 2-Octaprenyl-6-hydroxyphenol <-> H+ + S-Adenosyl-L-homocysteine + 2-Octaprenyl-6-methoxyphenol  (cytosol)
   Genes: Vibrio_splendidus_S51_bc46__testmultiplegenomes.RAST.CDS.1963 or Vibrio_splendidus_S51_bc46__testmultiplegenomes.RAST.CDS.1963

8. R04989, EC 1.14.13.-
   O2 + NADPH + 2-Octaprenyl-6-methoxyphenol -> H2O + H+ + NADP+ + 2-Octaprenyl-6-methoxy-1,4-benzoquinone  (cytosol)
   Genes: Vibrio_splendidus_S51_bc46__testmultiplegenomes.RAST.CDS.2708

9. R_rxn03397, EC 2.1.1.201
   S-Adenosyl-L-methionine + 2-Octaprenyl-6-methoxy-1,4-benzoquinone -> H+ + S-Adenosyl-L-homocysteine + 2-Octaprenyl-3-methyl-6-methoxy-1,4-benzoquinone  (cytosol)
   Genes: Vibrio_splendidus_S51_bc46__testmultiplegenomes.RAST.CDS.61

10. 2 Octaprenyl 3 methyl 6 methoxy 1 4 benzoquinone NADPH2 oxygen oxidoreductase, EC 1.14.13.-
   H+ + O2 + NADPH + 2-Octaprenyl-3-methyl-6-methoxy-1,4-benzoquinone -> H2O + NADP+ + ocmhmxbq  (cytosol)
   Genes: Vibrio_splendidus_S51_bc46__testmultiplegenomes.RAST.CDS.734

11. R05614, EC 2.1.1.64
   S-Adenosyl-L-methionine + ocmhmxbq <-> H+ + S-Adenosyl-L-homocysteine + Ubiquinone-8  (cytosol)
   Genes: Vibrio_splendidus_S51_bc46__testmultiplegenomes.RAST.CDS.1963 or Vibrio_splendidus_S51_bc46__testmultiplegenomes.RAST.CDS.1963

12. solanesyl diphosphate 4 hydroxybenzoate nonaprenyltransferase, EC 2.5.1.39
   4-Hydroxybenzoate + atnodp -> H+ + Diphosphate + nprnlhb  (cytosol)
   Genes: Vibrio_splendidus_S51_bc46__testmultiplegenomes.RAST.CDS.3040 or Vibrio_splendidus_S51_bc46__testmultiplegenomes.RAST.CDS.3039

13. chorismate hydroxymutase, EC 5.4.4.2, 5.4.99.6
   Chorismate <-> Isochorismate  (cytosol)
   Genes: Vibrio_splendidus_S51_bc46__testmultiplegenomes.RAST.CDS.898 or Vibrio_splendidus_S51_bc46__testmultiplegenomes.RAST.CDS.898

14. 2 succinyl 5 enolpyruvyl 6 hydroxy 3 cyclohexene 1 carboxylate synthase, EC 2.2.1.9
   H+ + 2-Oxoglutarate + Isochorismate -> CO2 + 2s5epchc  (cytosol)
   Genes: Vibrio_splendidus_S51_bc46__testmultiplegenomes.RAST.CDS.899

15. 2 succinyl 6 hydroxy 2 4 cyclohexadiene 1 carboxylate synthase, EC 4.2.99.20
   2s5epchc -> Pyruvate + 2-Succinyl-6-hydroxy-2,4-cyclohexadiene-1-carboxylate  (cytosol)
   Genes: Vibrio_splendidus_S51_bc46__testmultiplegenomes.RAST.CDS.900

16. 1R 6R 6 hydroxy 2 succinylcyclohexa 2 4 diene 1 carboxylate hydrolyase 2 succinylbenzoate forming, EC 4.2.1.113
   2-Succinyl-6-hydroxy-2,4-cyclohexadiene-1-carboxylate -> H2O + O-Succinylbenzoate  (cytosol)
   Genes: Vibrio_splendidus_S51_bc46__testmultiplegenomes.RAST.CDS.902

17. O Succinylbenzoate CoA ligase AMP forming, EC 6.2.1.26
   ATP + CoA + O-Succinylbenzoate -> H+ + Diphosphate + AMP + O-Succinylbenzoyl-CoA  (cytosol)
   Genes: Vibrio_splendidus_S51_bc46__testmultiplegenomes.RAST.CDS.903

18. 4 2 carboxyphenyl 4 oxobutanoyl CoA dehydratase cyclizing, EC 4.1.3.36
   H+ + O-Succinylbenzoyl-CoA -> H2O + dhnacoa  (cytosol)
   Genes: Vibrio_splendidus_S51_bc46__testmultiplegenomes.RAST.CDS.901

Genes: Vibrio_splendidus_S51_bc46__testmultiplegenomes.RAST.CDS.1234, Vibrio_splendidus_S51_bc46__testmultiplegenomes.RAST.CDS.4274, Vibrio_splendidus_S51_bc46__testmultiplegenomes.RAST.CDS.3392, Vibrio_splendidus_S51_bc46__testmultiplegenomes.RAST.CDS.1094, Vibrio_splendidus_S51_bc46__testmultiplegenomes.RAST.CDS.2007, Vibrio_splendidus_S51_bc46__testmultiplegenomes.RAST.CDS.3041, Vibrio_splendidus_S51_bc46__testmultiplegenomes.RAST.CDS.898, Vibrio_splendidus_S51_bc46__testmultiplegenomes.RAST.CDS.4232, Vibrio_splendidus_S51_bc46__testmultiplegenomes.RAST.CDS.903, Vibrio_splendidus_S51_bc46__testmultiplegenomes.RAST.CDS.902, Vibrio_splendidus_S51_bc46__testmultiplegenomes.RAST.CDS.3085, Vibrio_splendidus_S51_bc46__testmultiplegenomes.RAST.CDS.2707, Vibrio_splendidus_S51_bc46__testmultiplegenomes.RAST.CDS.1963, Vibrio_splendidus_S51_bc46__testmultiplegenomes.RAST.CDS.2708, Vibrio_splendidus_S51_bc46__testmultiplegenomes.RAST.CDS.61, Vibrio_splendidus_S51_bc46__testmultiplegenomes.RAST.CDS.3039, Vibrio_splendidus_S51_bc46__testmultiplegenomes.RAST.CDS.3040, Vibrio_splendidus_S51_bc46__testmultiplegenomes.RAST.CDS.734, Vibrio_splendidus_S51_bc46__testmultiplegenomes.RAST.CDS.901, Vibrio_splendidus_S51_bc46__testmultiplegenomes.RAST.CDS.899, Vibrio_splendidus_S51_bc46__testmultiplegenomes.RAST.CDS.900